Organism: Mus musculus (translated from human by orthology)
Evidence: text mining, prediction, high-throughput screens or automatic expansion of pathway diagrams; not curated as such by hand

Text-mined or predicted regulation:
- Transcription factors without a cited paper, each regulates transcription of [this gene product]: Adnp, Atf1, Atf7, Bach2, Bcl6, Bhlhe40, Cebpd, Creb3l1, Elf1, Etv1, Foxp2, Gm28047, Hmgn3, Irf2, Kdm5b, Klf1, Klf13, Klf5, Max, Maz, Mbd3, Mef2c, Mynn, Neurod1, Nfe2, Nfe2l2, Nfya, Nfyb, Nrf1, Pax5, Rara, Sp1, Srebf1, Srebf2, Stat1, Tbx21, Tcf7, Thap1, Yy1, Zfp110, Zfp369, Zhx1, Zkscan1, Znf207, Znf24, Znf318, Znf639, Znf740, Zzz3 [ReMap, DoRothEA confidence D]; Cebpa, E2f1, Esr1, Ets1, Fos, Gata3, Hif1a, Mitf, Spi1, Znf263 [PAZAR, DoRothEA confidence D]; Crem [ARACNe-GTEx, HOCOMOCO, ReMap, DoRothEA confidence B]; Ctcf [ENCODE-proximal, PAZAR, ReMap, DoRothEA confidence B]; E2f4, Tfap2c [JASPAR, PAZAR, DoRothEA confidence C]; E2f6, Zeb1, Znf143 [JASPAR, ReMap, DoRothEA confidence C]; Egr1 [ENCODE-proximal, JASPAR, PAZAR, ReMap, DoRothEA confidence B]; Gata2 [ARACNe-GTEx, PAZAR, DoRothEA confidence D]; Myc [ENCODE-proximal, HOCOMOCO, JASPAR, ReMap, DoRothEA confidence C]; Rfx1 [HOCOMOCO, JASPAR, ReMap, DoRothEA confidence C]; Rfx2, Rfx5, Tcf3 [HOCOMOCO, ReMap, DoRothEA confidence C]; Zbtb7a [ENCODE-proximal, ReMap, DoRothEA confidence D]

Target: Pde4a
Identifier: O89084
Protein name: 3',5'-cyclic-AMP phosphodiesterase 4A